Fanconi anemia pathway - Littorina saxatilis
KEGG pathway lsax03460
Organism: Littorina saxatilis (Eukaryotes > Animals > other Protostomes > Mollusks)
Projected from a reference pathway through KEGG orthologs, so not all of it need apply to this organism.
Only part of this genome's gene assignments is listed here.
Class: Genetic Information Processing > Replication and repair

The Fanconi anemia pathway is required for the efficient repair of damaged DNA, especially interstrand cross-links (ICLs). DNA ICL is directly recognized by FANCM and associated proteins, that recruit the FA core complex. The FA core complex monoubiquitinates FANCD2 and FANCI. The monoubiquitinated FANCD2/FANCI becomes an active form and interacts with a series of DNA repair proteins and facilitates downstream repair pathways. Fanconi anemia is caused by mutations in one of at least 13 FA genes and is characterized by congenital growth abnormalities, bone marrow failure and cancer predisposition.

Interactions and regulation (reference wiring, genes placed by orthology)
* The complex of 138964734 [ATRIP] + 138951158 [ATR] phosphorylates 138982632 [FANCI].
* 138980565 [WDR48] inhibits 138951780 [FANCL].
* 138961128 [FAAP24] binds 138957581 [TELO2].
* 138957581 [TELO2] activates 138951158 [ATR].
* The complex of 138951780 [FANCL] + 138978709 [APITD1]/138958266 [STRA13] + 138961128 [FAAP24] + 138956959 [HES1]/138978558 [HES1]/138979220 [HES1] ubiquitinates 138982632 [FANCI] and 138964303 [FANCD2].
* 138964303 [FANCD2] activates 138949841 [FAN1].
* 138949841 [FAN1] activates the complex of 138981854 [MLH1] + 138959635 [PMS2].
* The complex of 138949082 [BLM] + 138971363 [TOP3] binds 138975486 [RFA1]/138967538 [RFA2]/138981478 [RPA3].
* 138975979 [BRIP1] activates the complex of 138981854 [MLH1] + 138959635 [PMS2].

Genes
* 138971363: DNA topoisomerase III [K03165; EC 5.6.2.1]
* 138953717: DNA polymerase eta [K03509; EC 2.7.7.7]
* 138948447: DNA polymerase iota [K03510; EC 2.7.7.7]
* 138953467: DNA repair protein RAD51 [K04482]
* 138956959: hairy/enhancer-of-split related with YRPW motif protein 2-like [K06054]
* 138978558: transcription factor HES-4-A-like [K06054]
* 138979220: transcription factor HES-1-like [K06054]
* 138951158: serine/threonine-protein kinase ATR [K06640; EC 2.7.11.1]
* 138975486: replication protein A 70 kDa DNA-binding subunit-like [K07466]
* 138981854: DNA mismatch repair protein MLH1 [K08734]
* 138951780: E3 ubiquitin-protein ligase FANCL [K10606; EC 2.3.2.27]
* 138967538: replication factor A2 [K10739]
* 138981478: replication factor A3 [K10740]
* 138959489: DNA excision repair protein ERCC-1 [K10849]
* 138959635: DNA mismatch repair protein PMS2 [K10858]
* 138957282: RAD51-like protein 2 [K10870]
* 138964303: fanconi anemia group D2 protein [K10891]
* 138982632: fanconi anemia group I protein [K10895]
* 138961128: fanconi anemia-associated protein [K10898]
* 138949082: bloom syndrome protein [K10901; EC 5.6.2.4]
* 138964734: ATR interacting protein [K10905]
* 138957581: telomere length regulation protein [K11137]
* 138978709: centromere protein S [K11511]
* 138975402: structure-specific endonuclease subunit SLX1 [K15078; EC 3.6.1.-]
* 138958266: centromere protein X [K15360]
* 138980565: WD repeat-containing protein 48 [K15361]
* 138975979: fanconi anemia group J protein [K15362; EC 5.6.2.3]
* 138949841: fanconi-associated nuclease 1 [K15363; EC 3.1.21.-, 3.1.4.1]
* 138981572: DNA polymerase nu [K16618; EC 2.7.7.7]
